# RNA biosynthesis > transcriptional regulation > transcription factor (CAMTA)

Organism: Oryza sativa ssp. indica
Source: MapMan bin assignment (PLAZA 5.0)

Genes assigned to this bin (7):
- OsR498G0102607100.01
- OsR498G0305367800.01
- OsR498G0306076100.01
- OsR498G0408428100.01
- OsR498G0714334200.01
- OsR498G0714779000.01
- OsR498G1018576500.01

Identifier: 15.5.26
Parent bin: RNA biosynthesis > transcriptional regulation
